Mureine biosynthesis in Faecalibacillus intestinalis 14EGH31

Genome GCF_015097455.1 (Erysipelotrichia); 11 of 11 orthologous groups present.

- MurA, UDP-N-acetylglucosamine enolpyruvyl transferase (COG0766; EC 2.5.1.7): Fi14EGH31_RS13970 (WP_118346712.1, 421 aa)
- MurB, UDP-N-acetylmuramate dehydrogenase (COG0812; 1.3.1.98): Fi14EGH31_RS11090 (WP_022001802.1, 304 aa)
- MurC, UDP-N-acetylmuramate-alanine ligase (COG0773; EC 6.3.2.8): Fi14EGH31_RS08380 (WP_032090134.1, 436 aa)
- MurD, UDP-N-acetylmuramoylalanine-D-glutamate ligase (COG0771; EC 6.3.2.9): Fi14EGH31_RS02970 (WP_200765122.1, 447 aa)
- MurE, UDP-N-acetylmuramyl tripeptide synthase (COG0769; EC 6.3.2.13): Fi14EGH31_RS09430 (WP_200764733.1, 457 aa), Fi14EGH31_RS12425 (WP_200764879.1, 488 aa)
- MurF, UDP-N-acetylmuramyl pentapeptide synthase (COG0770; EC 6.3.2.10): Fi14EGH31_RS02365 (WP_200765101.1, 443 aa)
- Rfe, UDP-N-acetylmuramyl pentapeptide phosphotransferase/UDP-N-acetylglucosamine-1-phosphate transferase (COG0472; EC 2.7.8.13): Fi14EGH31_RS01805 (WP_022001042.1, 559 aa), Fi14EGH31_RS02965 (WP_032089521.1, 325 aa)
- MurG, UDP-N-acetylglucosamine:LPS N-acetylglucosamine transferase (COG0707; EC 2.4.1.227): Fi14EGH31_RS11095 (WP_118347318.1, 358 aa)
- MurI, Glutamate racemase (COG0796; EC 5.1.1.3): Fi14EGH31_RS10460 (WP_200764787.1, 255 aa)
- DdlA, D-alanine-D-alanine ligase (COG1181; EC 6.3.2.4): Fi14EGH31_RS02375 (WP_118749086.1, 346 aa)
- Alr, Alanine racemase (COG0787; EC 5.1.1.1): Fi14EGH31_RS01705 (WP_022002279.1, 366 aa)
